Organism: Emergencia timonensis CE91-St48, genome GCF_022845775.1 (Clostridia); 9 of 11 orthologous groups of one pathway present.

- ThiC, 4-amino-2-methyl-5-hydroxymethylpyrimidine (HMP) synthase ThiC (COG0422; EC 4.1.99.17): MWM00_RS02705 (WP_067535254.1, 434 aa)
- ThiD, Hydroxymethylpyrimidine/phosphomethylpyrimidine kinase (COG0351; EC 2.7.1.49;EC 2.7.4.7): MWM00_RS01840 (WP_118335915.1, 268 aa)
- ThiS, Sulfur carrier protein ThiS (COG2104): MWM00_RS19685 (WP_067533372.1, 64 aa)
- ThiE, Thiamine monophosphate synthase (COG0352; EC 2.5.1.3): MWM00_RS01830 (WP_067534785.1, 215 aa), MWM00_RS19665 (WP_118336607.1, 185 aa)
- ThiI, Adenylyl- and sulfurtransferase ThiI (COG0301; EC 2.8.1.4): MWM00_RS07335 (WP_118335358.1, 394 aa)
- ThiG, Thiazole synthase ThiGH, ThiG subunit (COG2022; EC 2.8.1.10): MWM00_RS19675 (WP_118336609.1, 256 aa)
- ThiH, 2-iminoacetate synthase ThiH (COG1060; EC 4.1.99.19): MWM00_RS14920 (WP_067539605.1, 476 aa), MWM00_RS19670 (WP_182435648.1, 417 aa)
- ThiM, Hydroxyethylthiazole kinase (COG2145; EC 2.7.1.50): MWM00_RS01825 (WP_067534782.1, 273 aa)
- ThiN, Thiamine pyrophosphokinase (COG1564; EC 2.7.6.2): MWM00_RS10155 (WP_067541728.1, 208 aa)
Not found in this genome: ThiL (COG0611), ThiR (COG1992)

Pathway or system: Thiamine biosynthesis.
